IMP biosynthesis via de novo pathway in Novosphingobium nitrogenifigens DSM 19370

Class: Purine metabolism. Proteins placed by automatic annotation (unreviewed entries).

Sub-pathway: IMP from 5-formamido-1-(5-phospho-D-ribosyl)imidazole-4-carboxamide
Step 1 of 1: IMP cyclohydrolase (EC 3.5.4.10); phosphoribosylaminoimidazolecarboxamide formyltransferase (EC 2.1.2.3). Genes: purH (Y88_2071, F1Z5T7)
  IMP + H2O = 5-formamido-1-(5-phospho-D-ribosyl)imidazole-4-carboxamide [RHEA:18445]
  (6R)-10-formyltetrahydrofolate + 5-amino-1-(5-phospho-beta-D-ribosyl)imidazole-4-carboxamide = 5-formamido-1-(5-phospho-D-ribosyl)imidazole-4-carboxamide + (6S)-5,6,7,8-tetrahydrofolate [RHEA:22192]

Sub-pathway: N(1)-(5-phospho-D-ribosyl)glycinamide from 5-phospho-alpha-D-ribose 1-diphosphate
Step 1 of 2: amidophosphoribosyltransferase (EC 2.4.2.14). Genes: purF (Y88_0555, F1ZA93)
  5-phospho-beta-D-ribosylamine + L-glutamate + diphosphate = 5-phospho-alpha-D-ribose 1-diphosphate + L-glutamine + H2O [RHEA:14905]
Step 2 of 2: phosphoribosylamine--glycine ligase (EC 6.3.4.13). Genes: purD (Y88_2020, F1Z5N6)
  5-phospho-beta-D-ribosylamine + glycine + ATP = N(1)-(5-phospho-beta-D-ribosyl)glycinamide + ADP + phosphate + H(+) [RHEA:17453]

Sub-pathway: N(2)-formyl-N(1)-(5-phospho-D-ribosyl)glycinamide from N(1)-(5-phospho-D-ribosyl)glycinamide (10-formyl THF route)
Step 1 of 1: phosphoribosylglycinamide formyltransferase 1 (EC 2.1.2.2). Genes: purN (Y88_2645, F1Z6Z7)
  N(1)-(5-phospho-beta-D-ribosyl)glycinamide + (6R)-10-formyltetrahydrofolate = N(2)-formyl-N(1)-(5-phospho-beta-D-ribosyl)glycinamide + (6S)-5,6,7,8-tetrahydrofolate + H(+) [RHEA:15053]

Sub-pathway: 5-amino-1-(5-phospho-D-ribosyl)imidazole from N(2)-formyl-N(1)-(5-phospho-D-ribosyl)glycinamide
Step 1 of 2: phosphoribosylformylglycinamidine synthase (EC 6.3.5.3). Genes: purL (Y88_0939, F1Z8W1), purS (Y88_3706, F1ZDM0)
  N(2)-formyl-N(1)-(5-phospho-beta-D-ribosyl)glycinamide + L-glutamine + ATP + H2O = 2-formamido-N(1)-(5-O-phospho-beta-D-ribosyl)acetamidine + L-glutamate + ADP + phosphate + H(+) [RHEA:17129]
Step 1 of 2: phosphoribosylformylglycinamidine synthase (EC 6.3.5.3); glutaminase (EC 3.5.1.2). Genes: purQ (Y88_3705, F1ZDM1)
  N(2)-formyl-N(1)-(5-phospho-beta-D-ribosyl)glycinamide + L-glutamine + ATP + H2O = 2-formamido-N(1)-(5-O-phospho-beta-D-ribosyl)acetamidine + L-glutamate + ADP + phosphate + H(+) [RHEA:17129]
  L-glutamine + H2O = L-glutamate + NH4(+) [RHEA:15889]
Step 2 of 2: phosphoribosylformylglycinamidine cyclo-ligase (EC 6.3.3.1). Genes: purM (Y88_2646, F1Z6Z8)
  2-formamido-N(1)-(5-O-phospho-beta-D-ribosyl)acetamidine + ATP = 5-amino-1-(5-phospho-beta-D-ribosyl)imidazole + ADP + phosphate + H(+) [RHEA:23032]

Sub-pathway: 5-amino-1-(5-phospho-D-ribosyl)imidazole-4-carboxylate from 5-amino-1-(5-phospho-D-ribosyl)imidazole (N5-CAIR route)
Step 1 of 2: 5-(carboxyamino)imidazole ribonucleotide synthase (EC 6.3.4.18). Genes: purK (Y88_2186, F1Z5D4)
  5-amino-1-(5-phospho-beta-D-ribosyl)imidazole + hydrogencarbonate + ATP = 5-carboxyamino-1-(5-phospho-D-ribosyl)imidazole + ADP + phosphate + 2 H(+) [RHEA:19317]
Step 2 of 2: 5-(carboxyamino)imidazole ribonucleotide mutase (EC 5.4.99.18). Genes: purE (Y88_2185, F1Z5D3)
  5-carboxyamino-1-(5-phospho-D-ribosyl)imidazole + H(+) = 5-amino-1-(5-phospho-D-ribosyl)imidazole-4-carboxylate [RHEA:13193]

Sub-pathway: 5-amino-1-(5-phospho-D-ribosyl)imidazole-4-carboxamide from 5-amino-1-(5-phospho-D-ribosyl)imidazole-4-carboxylate
Step 1 of 2: phosphoribosylaminoimidazolesuccinocarboxamide synthase (EC 6.3.2.6). Genes: purC (Y88_3715, F1ZDL1)
  5-amino-1-(5-phospho-D-ribosyl)imidazole-4-carboxylate + L-aspartate + ATP = (2S)-2-[5-amino-1-(5-phospho-beta-D-ribosyl)imidazole-4-carboxamido]succinate + ADP + phosphate + 2 H(+) [RHEA:22628]
Step 2 of 2: adenylosuccinate lyase (EC 4.3.2.2). Genes: Y88_1222 (F1Z864)
  (2S)-2-[5-amino-1-(5-phospho-beta-D-ribosyl)imidazole-4-carboxamido]succinate = 5-amino-1-(5-phospho-beta-D-ribosyl)imidazole-4-carboxamide + fumarate [RHEA:23920]
  N(6)-(1,2-dicarboxyethyl)-AMP = fumarate + AMP [RHEA:16853]

Sub-pathway: formate from 10-formyl-5,6,7,8-tetrahydrofolate
Step 1 of 1: formyltetrahydrofolate deformylase (EC 3.5.1.10). Genes: purU (Y88_2617, F1Z767), purU (Y88_1475, F1Z7D1), purU (Y88_0336, F1ZAT8)
  (6R)-10-formyltetrahydrofolate + H2O = (6S)-5,6,7,8-tetrahydrofolate + formate + H(+) [RHEA:19833]
